LPS lipid A biosynthesis in Bifidobacterium tsurumiense

Class: Bacterial outer membrane biogenesis. Proteins placed by automatic annotation (unreviewed entries).

Member: glucosamine-1-phosphate N-acetyltransferase (EC 2.3.1.157); UDP-N-acetylglucosamine diphosphorylase (EC 2.7.7.23). Genes: glmU (BITS_1151, A0A087EE04)
  alpha-D-glucosamine 1-phosphate + acetyl-CoA = N-acetyl-alpha-D-glucosamine 1-phosphate + CoA + H(+) [RHEA:13725]
  N-acetyl-alpha-D-glucosamine 1-phosphate + UTP + H(+) = UDP-N-acetyl-alpha-D-glucosamine + diphosphate [RHEA:13509]
